Organism: Arabidopsis thaliana
Source: MapMan bin assignment (PLAZA 5.0)

Isopentenyl phosphate kinase (1):
AT1G26640

Mono-/sesquiterpene-/diterpene synthase (30):
TPS14, TS1, TPS03, AT2G23230, AT4G20230, AT3G14490, AT1G48820, AT3G14540, AT5G48110, AT3G29190, TPS21, AT4G20200, TPS13, AT1G48800, TPS10, AT1G66020, AT5G44630, TPS02, AT1G33750, AT3G25810, TPS12, AT1G70080, AT3G29110, AT3G32030, AT3G29410,
TPS-CIN, AT1G31950, TPS04, AT4G20210, AT3G14520

Triterpenoid synthase (14):
AT1G78500, AT3G29255, BARS1, BAS, CAMS1, CAS1, LAS1, LUP1, LUP2, LUP5, MRN1, PEN1, PEN3, THAS1

MapMan bin: Secondary metabolism > terpenoids > terpene biosynthesis
Identifier: 9.1.4
Parent bin: Secondary metabolism > terpenoids
Child terms with annotated genes: Secondary metabolism > terpenoids > terpene biosynthesis > isopentenyl phosphate kinase (1); Secondary metabolism > terpenoids > terpene biosynthesis > mono-/sesquiterpene-/diterpene synthase (30); Secondary metabolism > terpenoids > terpene biosynthesis > triterpenoid synthase (14)
